One subsystem of Frankia_sp._Ccl3_SEED_model (yw595/SEED), a genome-scale metabolic model of Frankia sp.: 10 reactions and 10 genes.

1. 5,10-Methylenetetrahydrofolate:3-methyl-2-oxobutanoate, EC 2.1.2.11
   H2O + 3-Methyl-2-oxobutanoate + 5-10-Methylenetetrahydrofolate ⇌ Tetrahydrofolate + 2-Dehydropantoate  (cytosol)
   Genes: peg.3111

2. (R)-Pantoate:NADP+ 2-oxidoreductase, EC 1.1.1.169
   NADP + Pantoate ⇌ NADPH + H+ + 2-Dehydropantoate  (cytosol)
   Genes: (peg.1842) or (peg.3595)

3. L-Aspartate 1-carboxy-lyase, EC 4.1.1.15
   L-Aspartate + H+ → CO2 + beta-Alanine  (cytosol)
   Genes: (peg.1097) or (peg.4327)

4. (R)-Pantoate:beta-alanine ligase (AMP-forming), EC 6.3.2.1
   ATP + beta-Alanine + Pantoate → PPi + AMP + PAN  (cytosol)
   Genes: peg.4326

5. ATP:pantothenate 4'-phosphotransferase, EC 2.7.1.33
   ATP + PAN ⇌ ADP + 4-phosphopantothenate  (cytosol)
   Genes: peg.4330

6. (R)-4'-Phosphopantothenate:L-cysteine ligase, EC 6.3.2.5
   ATP + L-Cysteine + 4-phosphopantothenate → PPi + AMP + (R)-4'-Phosphopantothenoyl-L-cysteine  (cytosol)
   Genes: peg.3155

7. N-[(R)-4'-Phosphopantothenoyl]-L-cysteine carboxy-lyase, EC 4.1.1.36
   H+ + (R)-4'-Phosphopantothenoyl-L-cysteine → CO2 + Phosphopantetheine  (cytosol)
   Genes: peg.3155

8. ATP:pantetheine-4'-phosphate adenylyltransferase, EC 2.7.7.3
   ATP + Phosphopantetheine ⇌ PPi + Dephospho-CoA  (cytosol)
   Genes: peg.3562

9. ATP:dephospho-CoA 3'-phosphotransferase, EC 2.7.1.24
   ATP + Dephospho-CoA → ADP + CoA  (cytosol)
   Genes: peg.1606

10. phosphopantothenate-cysteine ligase, EC 6.3.2.5
   CTP + L-Cysteine + 4-phosphopantothenate → PPi + CMP + (R)-4'-Phosphopantothenoyl-L-cysteine  (cytosol)
   Genes: peg.3155

Genes: peg.4326, peg.4330, peg.3111, peg.1606, peg.3155, peg.3562, peg.1842, peg.3595, peg.1097, peg.4327

Subsystem: Coenzyme A Biosynthesis